One subsystem of EMBL GEMs Halothiobacillus neapolitanus c2, a genome-scale metabolic model of Halothiobacillus neapolitanus c2: 6 reactions and 5 genes.
The model file names no subsystems; reactions are grouped by the subsystem or pathway that their identifiers have in BiGG, VMH, KEGG or MetaCyc, so a group may be only a fragment of its pathway.

1. Acetate kinase, EC 2.7.2.15
   Acetate + ATP ⇌ Acetyl phosphate + ADP  (cytosol)
   Genes: WP_041601002.1

2. Acetyl-CoA synthetase, EC 6.2.1.1
   Acetate + ATP + CoA → Acetyl-CoA + AMP + Diphosphate  (cytosol)
   Genes: WP_012824894.1

3. Aldose reductase (acetol)
   Acetol + H+ + NADPH → (S)-Propane-1,2-diol + NADP+  (cytosol)

4. D-lactate dehydrogenase, EC 1.1.1.28
   D-Lactate + NAD+ ⇌ H+ + NADH + Pyruvate  (cytosol)
   Genes: WP_012822974.1 or WP_012825098.1

5. Alcohol dehydrogenase  reverse rxn  acetaldehyde   ethanol, EC 1.1.1.71
   Acetaldehyde + H+ + NADH → Ethanol + NAD+  (cytosol)
   Genes: WP_012824466.1

6. Alcohol dehydrogenase (ethanol), EC 1.1.1.71
   Ethanol + NAD+ ⇌ Acetaldehyde + H+ + NADH  (cytosol)
   Genes: WP_012824466.1

Subsystem: Pyruvate metabolism